# Cell division > DNA replication > organelle machinery > genome stability maintenance > RecA-activity modulator (RecX)

Organism: Arabidopsis thaliana
Source: MapMan bin assignment (MapMan store resource 532)

Genes assigned to this bin (1):
- AT3G13226 (regulatory protein RecX family protein)

Identifier: 13.1.6.8.3
Parent bin: Cell division > DNA replication > organelle machinery > genome stability maintenance
